MapMan bin: Lipid metabolism > fatty acid biosynthesis > citrate shuttle > ATP-dependent citrate lyase heterodimer
Species: Digitaria exilis
Database: MapMan bin assignment (PLAZA 5.0)
Identifier: 5.1.1.2
Parent bin: Lipid metabolism > fatty acid biosynthesis > citrate shuttle
Child terms with annotated genes: Lipid metabolism > fatty acid biosynthesis > citrate shuttle > ATP-dependent citrate lyase heterodimer > alpha chain (4); Lipid metabolism > fatty acid biosynthesis > citrate shuttle > ATP-dependent citrate lyase heterodimer > beta chain (1)

Lipid metabolism > fatty acid biosynthesis > citrate shuttle > ATP-dependent citrate lyase heterodimer > alpha chain (4):
Dexi3A01G0032640, Dexi3B01G0034160, Dexi8A01G0017960, Dexi8B01G0016180

Lipid metabolism > fatty acid biosynthesis > citrate shuttle > ATP-dependent citrate lyase heterodimer > beta chain (1):
Dexi5A01G0014080
